Gluconeogenesis in Chloropsis hardwickii

Class: Carbohydrate biosynthesis. Proteins placed by automatic annotation (unreviewed entries).

Member: phosphoenolpyruvate carboxykinase (GTP) (EC 4.1.1.32). Genes: Pck1 (CHLHAR_R10136, A0A850UMI9)
  oxaloacetate + GTP = phosphoenolpyruvate + GDP + CO2 [RHEA:10388]
  L-seryl-[protein] + GTP = O-phospho-L-seryl-[protein] + GDP + H(+) [RHEA:64020]
Member: fructose-bisphosphatase (EC 3.1.3.11). Genes: Fbp2 (CHLHAR_R13566, A0A850ULB1), Fbp1 (CHLHAR_R13565, A0A850ULW1)
  beta-D-fructose 1,6-bisphosphate + H2O = beta-D-fructose 6-phosphate + phosphate [RHEA:11064]
Member: glucose-6-phosphatase (EC 3.1.3.9). Genes: G6pc2 (CHLHAR_R10013, A0A850UHL1), G6pc (CHLHAR_R12167, A0A850VEW7)
  D-glucose 6-phosphate + H2O = D-glucose + phosphate [RHEA:16689]
Member: triose-phosphate isomerase (EC 5.3.1.1); methylglyoxal synthase (EC 4.2.3.3). Genes: Tpi1_0 (CHLHAR_R04735, A0A850V4Z4), Tpi1_1 (CHLHAR_R15588, A0A850VGB2)
  D-glyceraldehyde 3-phosphate = dihydroxyacetone phosphate [RHEA:18585]
  dihydroxyacetone phosphate = methylglyoxal + phosphate [RHEA:17937]
